MapMan bin: Protein homeostasis > proteolysis > aspartic-type peptidase activities
Species: Chenopodium quinoa
Database: MapMan bin assignment (MapMan store resource 546)
Identifier: 19.4.3
Parent bin: Protein homeostasis > proteolysis
Child terms with annotated genes: Protein homeostasis > proteolysis > aspartic-type peptidase activities > A1-class protease (Pepsin) (118)

Protein homeostasis > proteolysis > aspartic-type peptidase activities > A1-class protease (Pepsin) (118):
- aur62000297-ra
- aur62000476-ra
- aur62000477-ra
- aur62000537-ra
- aur62000565-ra
- aur62000913-ra
- aur62001655-ra
- aur62002039-ra
- aur62002536-ra
- aur62003698-ra
- aur62003700-ra
- aur62003758-ra
- aur62003955-ra
- aur62004201-ra
- aur62004501-ra
- aur62005058-ra
- aur62005342-ra
- aur62005343-ra
- aur62005344-ra
- aur62005346-ra
- aur62005347-ra
- aur62005348-ra
- aur62006273-ra
- aur62006643-ra
- aur62006817-ra
- aur62006819-ra
- aur62006886-ra
- aur62006919-ra
- aur62007511-ra
- aur62007947-ra
- aur62008163-ra
- aur62009392-ra
- aur62009754-ra
- aur62009755-ra
- aur62010724-ra
- aur62010727-ra
- aur62011002-ra
- aur62012120-ra
- aur62012250-ra
- aur62012737-ra
- aur62013647-ra
- aur62013791-ra
- aur62013904-ra
- aur62013992-ra
- aur62013993-ra
- aur62013994-ra
- aur62013996-ra
- aur62013997-ra
- aur62013998-ra
- aur62014000-ra
- aur62014001-ra
- aur62015131-ra
- aur62017591-ra
- aur62017744-ra
- aur62018006-ra
- aur62018008-ra
- aur62018287-ra
- aur62019035-ra
- aur62019049-ra
- aur62019686-ra
- aur62019730-ra
- aur62020123-ra
- aur62021026-ra
- aur62021514-ra
- aur62021515-ra
- aur62021918-ra
- aur62022883-ra
- aur62023029-ra
- aur62023074-ra
- aur62023364-ra
- aur62023452-ra
- aur62023656-ra
- aur62023985-ra
- aur62024766-ra
- aur62026689-ra
- aur62026853-ra
- aur62027872-ra
- aur62027889-ra
- aur62028741-ra
- aur62030099-ra
- aur62030101-ra
- aur62030103-ra
- aur62030104-ra
- aur62030105-ra
- aur62030106-ra
- aur62031782-ra
- aur62032642-ra
- aur62032910-ra
- aur62033002-ra
- aur62034068-ra
- aur62035265-ra
- aur62035287-ra
- aur62036188-ra
- aur62036189-ra
- aur62036796-ra
- aur62037044-ra
- aur62037103-ra
- aur62037601-ra
- aur62037685-ra
- aur62038203-ra
- aur62038206-ra
- aur62038209-ra
- aur62038210-ra
- aur62038268-ra
- aur62039172-ra
- aur62039911-ra
- aur62040189-ra
- aur62040607-ra
- aur62040716-ra
- aur62040752-ra
- aur62042305-ra
- aur62042365-ra
- aur62042697-ra
- aur62042787-ra
- aur62043016-ra
- aur62043359-ra
- aur62043482-ra
- aur62044147-ra
